Protein modification > phosphorylation > CMGC protein kinase superfamily > protein kinase (STN)
Oryza sativa ssp. japonica, MapMan bin assignment (PLAZA 5.0)

Identifier: 18.4.3.8
Parent bin: Protein modification > phosphorylation > CMGC protein kinase superfamily

Genes assigned to this bin (1):
- LOC4339115 (serine/threonine-protein kinase STN8, chloroplastic)
